# Teichoic acid biosynthesis - Verminephrobacter eiseniae
KEGG pathway vei00552
Organism: Verminephrobacter eiseniae (Prokaryotes > Bacteria > Betaproteobacteria > Verminephrobacter)
The steps and any description are KEGG's general ones. This genome's genes are matched to them by orthology.
Class: Metabolism > Glycan biosynthesis and metabolism

[Reactions]
- di-trans,poly-cis-Undecaprenyl diphosphate => di-trans,poly-cis-Undecaprenyl phosphate. di-trans,poly-cis-Undecaprenyl diphosphate + H2O <=> di-trans,poly-cis-Undecaprenyl phosphate + Orthophosphate (R05627, EC 3.6.1.27). Catalysed by undecaprenyl-diphosphatase: Veis_2289.
